Pathway: Basal transcription factors - Paramisgurnus dabryanus (large-scale loach)
KEGG pathway pdab03022
Organism: Paramisgurnus dabryanus (large-scale loach) (Eukaryotes > Animals > Fishes > Cypriniformes)
Derived from the reference map by orthology, which does not show that the pathway is active here.
Class: Genetic Information Processing > Transcription

## Genes
* cdk7 (135774558): (RefSeq) cyclin-dependent kinase 7 [K02202; EC 2.7.11.22, 2.7.11.23]
* tbpl2 (135731008): (RefSeq) TATA box-binding protein-like 2 [K03120]
* tbpl1 (135775362): (RefSeq) TATA box-binding protein-like 1 [K03120]
* tbp (135787070): (RefSeq) TATA-box-binding protein [K03120]
* gtf2a1l (135732533): (RefSeq) TFIIA-alpha and beta-like factor [K03122]
* gtf2a1 (135739107): (RefSeq) transcription initiation factor IIA subunit 1 isoform X1 [K03122]
* gtf2a2 (135749183): (RefSeq) transcription initiation factor IIA subunit 2 [K03123]
* gtf2b (135766756): (RefSeq) transcription initiation factor IIB [K03124]
* taf1 (135748896): (RefSeq) transcription initiation factor TFIID subunit 1 isoform X1 [K03125; EC 2.3.1.48, 2.7.11.1]
* taf12 (135788943): (RefSeq) transcription initiation factor TFIID subunit 12 [K03126]
* taf13 (135775609): (RefSeq) transcription initiation factor TFIID subunit 13 [K03127]
* taf2 (135728150): (RefSeq) transcription initiation factor TFIID subunit 2 isoform X2 [K03128]
* taf4 (135718987): (RefSeq) transcription initiation factor TFIID subunit 4 [K03129]
* taf4b (135738674): (RefSeq) transcription initiation factor TFIID subunit 4 [K03129]
* 135773826: transcription initiation factor TFIID subunit 4 isoform X1 [K03129]
* taf4l (135781431): transcription initiation factor TFIID subunit 4 isoform X1 [K03129]
* taf5l (135785700): (RefSeq) TAF5-like RNA polymerase II p300/CBP-associated factor-associated factor 65 kDa subunit 5L [K03130]
* taf5 (135785818): (RefSeq) transcription initiation factor TFIID subunit 5 [K03130]
* taf6l (135750773): (RefSeq) TAF6-like RNA polymerase II p300/CBP-associated factor-associated factor 65 kDa subunit 6L [K03131]
* taf6 (135774487): (RefSeq) transcription initiation factor TFIID subunit 6 isoform X1 [K03131]
* taf7 (135758601): (RefSeq) transcription initiation factor TFIID subunit 7 [K03132]
* taf10 (135729420): (RefSeq) transcription initiation factor TFIID subunit 10 [K03134]
* taf11 (135776119): (RefSeq) transcription initiation factor TFIID subunit 11 [K03135]
* gtf2e1 (135733240): (RefSeq) general transcription factor IIE subunit 1 [K03136]
* gtf2e2 (135736011): (RefSeq) transcription initiation factor IIE subunit beta [K03137]
* gtf2f1 (135737782): (RefSeq) general transcription factor IIF subunit 1 [K03138]
* gtf2f2b (135782622): (RefSeq) general transcription factor IIF subunit 2b [K03139; EC 5.6.2.-]
* gtf2f2a (135786058): (RefSeq) general transcription factor IIF subunit 2 isoform X1 [K03139; EC 5.6.2.-]
* gtf2h1 (135768217): (RefSeq) general transcription factor IIH subunit 1 [K03141]
* gtf2h2 (135732107): (RefSeq) general transcription factor IIH subunit 2 [K03142]
* gtf2h3 (135774169): (RefSeq) general transcription factor IIH subunit 3 [K03143]
* gtf2h4 (135783352): (RefSeq) general transcription factor IIH subunit 4 isoform X1 [K03144]
* ccnh (135744747): (RefSeq) cyclin-H [K06634]
* mnat1 (135786903): (RefSeq) CDK-activating kinase assembly factor MAT1 [K10842]
* ercc3 (135783103): (RefSeq) general transcription and DNA repair factor IIH helicase/translocase subunit XPB [K10843; EC 5.6.2.4]
* ercc2 (135771075): (RefSeq) general transcription and DNA repair factor IIH helicase subunit XPD [K10844; EC 5.6.2.3]
* gtf2h5 (135738851): (RefSeq) general transcription factor IIH subunit 5 [K10845]
* taf9 (135776561): (RefSeq) transcription initiation factor TFIID subunit 9 [K14535]
* taf8 (135775334): (RefSeq) transcription initiation factor TFIID subunit 8 [K14649]
* taf3 (135750447): (RefSeq) transcription initiation factor TFIID subunit 3 [K14650]
